Organism: Musa acuminata
Source: PlantRegMap
Method: promoter scan with the factor's binding motif, no further support

Genes with the motif in their promoter (366):
GSMUA_AchrUn_randomG09270_001, GSMUA_Achr2G20780_001, GSMUA_Achr1G14710_001, GSMUA_Achr10G01870_001, GSMUA_Achr8G17440_001, GSMUA_Achr8G16460_001, GSMUA_Achr11G25690_001, GSMUA_Achr7G14010_001, GSMUA_Achr2G20900_001, GSMUA_Achr3G09800_001, GSMUA_Achr6G34050_001, GSMUA_Achr7G25090_001, GSMUA_Achr7G12660_001, GSMUA_Achr10G05340_001, GSMUA_Achr5G00330_001, GSMUA_AchrUn_randomG09460_001, GSMUA_Achr8G31350_001, GSMUA_Achr8G21460_001, GSMUA_AchrUn_randomG17790_001, GSMUA_Achr8G24440_001, GSMUA_Achr2G11980_001, GSMUA_Achr11G01580_001, GSMUA_Achr6G32480_001, GSMUA_Achr8G02990_001, GSMUA_Achr8G07190_001,
GSMUA_Achr10G30150_001, GSMUA_Achr3G12830_001, GSMUA_Achr11G04590_001, GSMUA_Achr4G00410_001, GSMUA_Achr1G07570_001, GSMUA_Achr8G14590_001, GSMUA_Achr11G10190_001, GSMUA_AchrUn_randomG09470_001, GSMUA_Achr11G14480_001, GSMUA_Achr11G06600_001, GSMUA_Achr11G06390_001, GSMUA_Achr10G26120_001, GSMUA_Achr3G22360_001, GSMUA_AchrUn_randomG05613_001, GSMUA_Achr1G20520_001, GSMUA_Achr4G01000_001, GSMUA_Achr8G31150_001, GSMUA_Achr6G33510_001, GSMUA_Achr9G03390_001, GSMUA_Achr9G21090_001, GSMUA_Achr5G16160_001, GSMUA_Achr2G18110_001, GSMUA_Achr5G21890_001, GSMUA_Achr2G00940_001, GSMUA_Achr4G27490_001,
GSMUA_Achr5G20240_001, GSMUA_Achr2G00810_001, GSMUA_Achr7G14000_001, GSMUA_Achr2G21840_001, GSMUA_Achr6G11462_001, GSMUA_Achr1G14430_001, GSMUA_Achr1G06030_001, GSMUA_Achr4G02480_001, GSMUA_Achr10G25890_001, GSMUA_Achr2G17660_001, GSMUA_Achr10G02680_001, GSMUA_Achr4G26150_001, GSMUA_Achr4G07420_001, GSMUA_Achr7G18070_001, GSMUA_Achr10G12080_001, GSMUA_Achr4G07550_001, GSMUA_AchrUn_randomG10520_001, GSMUA_Achr2G20810_001, GSMUA_Achr4G13590_001, GSMUA_Achr11G15850_001, GSMUA_Achr5G24710_001, GSMUA_Achr2G12120_001, GSMUA_Achr9G04470_001, GSMUA_Achr4G32950_001, GSMUA_Achr11G25710_001,
GSMUA_Achr11G22080_001, GSMUA_AchrUn_randomG13590_001, GSMUA_Achr5G03450_001, GSMUA_Achr1G03030_001, GSMUA_AchrUn_randomG00380_001, GSMUA_Achr10G16450_001, GSMUA_Achr5G25700_001, GSMUA_AchrUn_randomG28680_001, GSMUA_Achr7G06370_001, GSMUA_Achr6G10860_001, GSMUA_Achr9G02730_001, GSMUA_Achr8G05200_001, GSMUA_Achr4G11450_001, GSMUA_Achr9G28280_001, GSMUA_Achr4G02660_001, GSMUA_Achr5G09090_001, GSMUA_Achr4G27702_001, GSMUA_Achr4G25240_001, GSMUA_Achr6G19550_001, GSMUA_Achr2G12780_001, GSMUA_Achr5G11740_001, GSMUA_Achr4G01010_001, GSMUA_AchrUn_randomG20930_001, GSMUA_Achr3G00910_001, GSMUA_Achr2G02130_001,
GSMUA_Achr9G01140_001, GSMUA_Achr8G18290_001, GSMUA_Achr2G14220_001, GSMUA_Achr9G19572_001, GSMUA_Achr9G15880_001, GSMUA_AchrUn_randomG03110_001, GSMUA_Achr4G31280_001, GSMUA_Achr6G05800_001, GSMUA_Achr7G23060_001, GSMUA_Achr4G33512_001, GSMUA_Achr1G27410_001, GSMUA_Achr8G31760_001, GSMUA_Achr7G18010_001, GSMUA_Achr6G33450_001, GSMUA_Achr4G32930_001, GSMUA_Achr6G35130_001, GSMUA_Achr6G33460_001, GSMUA_Achr2G01350_001, GSMUA_Achr1G11130_001, GSMUA_Achr1G26550_001, GSMUA_Achr3G12780_001, GSMUA_Achr10G06080_001, GSMUA_Achr3G27750_001, GSMUA_AchrUn_randomG25360_001, GSMUA_Achr6G15160_001,
GSMUA_Achr3G02960_001, GSMUA_AchrUn_randomG18380_001, GSMUA_Achr9G06100_001, GSMUA_Achr10G09490_001, GSMUA_Achr9G26440_001, GSMUA_Achr11G10420_001, GSMUA_Achr4G17200_001, GSMUA_Achr3G22960_001, GSMUA_Achr7G16520_001, GSMUA_Achr1G17670_001, GSMUA_Achr10G23400_001, GSMUA_Achr10G15990_001, GSMUA_Achr6G04870_001, GSMUA_Achr4G11460_001, GSMUA_Achr8G19420_001, GSMUA_Achr10G02960_001, GSMUA_Achr1G22090_001, GSMUA_Achr4G15430_001, GSMUA_Achr7G15970_001, GSMUA_Achr6G14740_001, GSMUA_Achr4G00560_001, GSMUA_Achr5G25910_001, GSMUA_Achr1G28020_001, GSMUA_AchrUn_randomG01490_001, GSMUA_Achr10G19310_001,
GSMUA_Achr1G08500_001, GSMUA_Achr7G11160_001, GSMUA_Achr6G06750_001, GSMUA_Achr6G29440_001, GSMUA_Achr1G03280_001, GSMUA_Achr4G08230_001, GSMUA_Achr4G27700_001, GSMUA_Achr5G18410_001, GSMUA_Achr10G17100_001, GSMUA_Achr3G00830_001, GSMUA_Achr4G00290_001, GSMUA_Achr10G29310_001, GSMUA_Achr4G19510_001, GSMUA_Achr7G11930_001, GSMUA_Achr2G04740_001, GSMUA_Achr5G13880_001, GSMUA_Achr9G29740_001, GSMUA_Achr3G23300_001, GSMUA_Achr4G18820_001, GSMUA_AchrUn_randomG26340_001, GSMUA_Achr10G31490_001, GSMUA_Achr11G21700_001, GSMUA_Achr6G06280_001, GSMUA_Achr11G07120_001, GSMUA_Achr3G17820_001,
GSMUA_Achr6G33780_001, GSMUA_Achr6G29450_001, GSMUA_Achr4G32670_001, GSMUA_Achr3G24970_001, GSMUA_Achr3G25020_001, GSMUA_Achr1G14720_001, GSMUA_Achr9G18360_001, GSMUA_Achr2G20860_001, GSMUA_Achr3G26140_001, GSMUA_Achr10G19360_001, GSMUA_Achr1G22190_001, GSMUA_Achr2G20930_001, GSMUA_Achr2G02980_001, GSMUA_Achr2G22280_001, GSMUA_AchrUn_randomG04920_001, GSMUA_Achr6G32830_001, GSMUA_Achr9G13800_001, GSMUA_Achr3G27490_001, GSMUA_Achr7G07600_001, GSMUA_AchrUn_randomG02370_001, GSMUA_AchrUn_randomG13810_001, GSMUA_Achr6G32530_001, GSMUA_Achr3G29270_001, GSMUA_Achr4G29660_001, GSMUA_Achr5G12960_001,
GSMUA_Achr4G33520_001, GSMUA_Achr4G26950_001, GSMUA_Achr4G32940_001, GSMUA_Achr9G23870_001, GSMUA_Achr11G24790_001, GSMUA_Achr10G02820_001, GSMUA_Achr6G25360_001, GSMUA_Achr9G03880_001, GSMUA_Achr2G07660_001, GSMUA_Achr6G27820_001, GSMUA_Achr9G07870_001, GSMUA_Achr2G04750_001, GSMUA_Achr2G13190_001, GSMUA_Achr6G02090_001, GSMUA_Achr9G19170_001, GSMUA_Achr9G11630_001, GSMUA_Achr1G12940_001, GSMUA_Achr7G12530_001, GSMUA_Achr6G25990_001, GSMUA_Achr9G02735_001, GSMUA_Achr11G12750_001, GSMUA_Achr5G05650_001, GSMUA_Achr2G19680_001, GSMUA_Achr1G27860_001, GSMUA_Achr1G14082_001,
GSMUA_Achr6G34510_001, GSMUA_Achr6G04490_001, GSMUA_Achr6G36340_001, GSMUA_Achr5G13640_001, GSMUA_Achr8G26690_001, GSMUA_Achr6G30250_001, GSMUA_Achr5G16150_001, GSMUA_Achr6G32360_001, GSMUA_Achr7G25850_001, GSMUA_Achr5G06230_001, GSMUA_Achr7G11540_001, GSMUA_Achr4G13460_001, GSMUA_Achr3G10600_001, GSMUA_Achr6G34890_001, GSMUA_Achr6G15170_001, GSMUA_Achr4G21380_001, GSMUA_Achr6G26000_001, GSMUA_Achr9G14730_001, GSMUA_Achr11G17810_001, GSMUA_Achr6G09090_001, GSMUA_Achr7G24410_001, GSMUA_Achr4G13880_001, GSMUA_Achr6G22680_001, GSMUA_Achr7G21070_001, GSMUA_Achr4G20620_001,
GSMUA_Achr3G21500_001, GSMUA_Achr3G05170_001, GSMUA_Achr9G26430_001, GSMUA_AchrUn_randomG17220_001, GSMUA_Achr8G18900_001, GSMUA_Achr8G19350_001, GSMUA_Achr5G10230_001, GSMUA_Achr7G20770_001, GSMUA_Achr8G04380_001, GSMUA_Achr4G16770_001, GSMUA_Achr10G13250_001, GSMUA_Achr5G14770_001, GSMUA_Achr10G12320_001, GSMUA_Achr4G13680_001, GSMUA_Achr4G06520_001, GSMUA_Achr2G20950_001, GSMUA_Achr8G29850_001, GSMUA_Achr7G08550_001, GSMUA_Achr5G18670_001, GSMUA_Achr2G02760_001, GSMUA_Achr4G33513_001, GSMUA_Achr7G00110_001, GSMUA_Achr6G14500_001, GSMUA_AchrUn_randomG17420_001, GSMUA_Achr8G22490_001,
GSMUA_Achr9G22850_001, GSMUA_Achr10G06940_001, GSMUA_Achr9G03870_001, GSMUA_Achr5G05280_001, GSMUA_Achr4G05780_001, GSMUA_Achr4G14300_001, GSMUA_Achr7G26820_001, GSMUA_Achr6G07790_001, GSMUA_Achr1G04330_001, GSMUA_Achr11G04360_001, GSMUA_Achr6G30260_001, GSMUA_AchrUn_randomG09350_001, GSMUA_Achr6G11460_001, GSMUA_Achr8G20510_001, GSMUA_Achr5G28090_001, GSMUA_Achr8G31640_001, GSMUA_Achr6G25260_001, GSMUA_Achr2G17740_001, GSMUA_Achr7G05530_001, GSMUA_Achr4G17790_001, GSMUA_Achr10G01640_001, GSMUA_Achr10G29300_001, GSMUA_Achr8G14120_001, GSMUA_Achr3G25800_001, GSMUA_Achr3G27830_001,
GSMUA_Achr10G20200_001, GSMUA_Achr4G24100_001, GSMUA_Achr4G21940_001, GSMUA_Achr3G18480_001, GSMUA_Achr9G02460_001, GSMUA_Achr1G25100_001, GSMUA_Achr6G24072_001, GSMUA_Achr8G16340_001, GSMUA_AchrUn_randomG22870_001, GSMUA_Achr7G18190_001, GSMUA_Achr6G12760_001, GSMUA_Achr9G02070_001, GSMUA_Achr10G23920_001, GSMUA_Achr7G17740_001, GSMUA_Achr8G17930_001, GSMUA_Achr3G14020_001, GSMUA_Achr4G17500_001, GSMUA_Achr3G02450_001, GSMUA_Achr9G15220_001, GSMUA_AchrUn_randomG05612_001, GSMUA_AchrUn_randomG29070_001, GSMUA_Achr3G14870_001, GSMUA_Achr2G14060_001, GSMUA_Achr4G19520_001, GSMUA_Achr4G15930_001,
GSMUA_Achr1G14770_001, GSMUA_Achr11G13980_001, GSMUA_Achr10G23340_001, GSMUA_Achr9G16950_001, GSMUA_Achr3G23250_001, GSMUA_AchrUn_randomG21990_001, GSMUA_Achr3G07160_001, GSMUA_Achr2G19670_001, GSMUA_Achr10G18660_001, GSMUA_Achr10G09050_001, GSMUA_Achr5G18700_001, GSMUA_Achr9G10950_001, GSMUA_Achr7G11030_001, GSMUA_Achr4G12180_001, GSMUA_Achr11G02430_001, GSMUA_Achr6G06340_001, GSMUA_Achr5G29030_001, GSMUA_Achr2G11470_001, GSMUA_Achr10G00820_001, GSMUA_Achr4G26160_001, GSMUA_Achr8G07840_001, GSMUA_Achr5G20990_001, GSMUA_Achr2G08560_001, GSMUA_Achr7G25710_001, GSMUA_Achr8G31980_001,
GSMUA_Achr11G01910_001, GSMUA_Achr6G32520_001, GSMUA_Achr10G17250_001, GSMUA_Achr8G03140_001, GSMUA_Achr5G15620_001, GSMUA_Achr8G31750_001, GSMUA_Achr10G10150_001, GSMUA_AchrUn_randomG02870_001, GSMUA_Achr3G00140_001, GSMUA_Achr9G08020_001, GSMUA_Achr10G15810_001, GSMUA_Achr7G27080_001, GSMUA_Achr7G06990_001, GSMUA_Achr1G27760_001, GSMUA_Achr3G03430_001, GSMUA_AchrUn_randomG15470_001

Regulon: GSMUA_Achr3G31720_001 targets
